Fatty acid elongation in unclassified Sutterella (metagenomic species pangenome msp_1419)
Subsystem of Gut microbiome atlas model msp_1419, a genome-scale metabolic model of unclassified Sutterella (metagenomic species pangenome msp_1419). It holds 6 reactions.
The model file names no subsystems; reactions are grouped by the subsystem or pathway that their identifiers have in BiGG, VMH, KEGG or MetaCyc, so a group may be only a fragment of its pathway.

reaction | equation | compartment | EC | gene rule | PMID
rxn02911: (S)-3-Hydroxydodecanoyl-CoA hydro-lyase | (S)-3-Hydroxydodecanoyl-CoA ⇌ H2O + (2E)-Dodecenoyl-CoA | cytosol | 4.2.1.17, 4.2.1.74 | - | -
rxn03240: (S)-3-Hydroxyhexadecanoyl-CoA hydro-lyase | (S)-3-Hydroxyhexadecanoyl-CoA ⇌ H2O + (2E)-Hexadecenoyl-CoA | cytosol | 4.2.1.17, 4.2.1.74 | - | -
rxn03241: (S)-3-Hydroxytetradecanoyl-CoA hydro-lyase | (S)-3-Hydroxytetradecanoyl-CoA ⇌ H2O + (2E)-Tetradecenoyl-CoA | cytosol | 4.2.1.17, 4.2.1.74 | - | -
rxn03245: (S)-Hydroxydecanoyl-CoA hydro-lyase | (S)-Hydroxydecanoyl-CoA ⇌ H2O + (2E)-Decenoyl-CoA | cytosol | 4.2.1.17, 4.2.1.74 | - | -
rxn03247: (S)-Hydroxyoctanoyl-CoA hydro-lyase | (S)-Hydroxyoctanoyl-CoA ⇌ H2O + (2E)-Octenoyl-CoA | cytosol | 4.2.1.17, 4.2.1.74 | - | -
rxn03250: (S)-Hydroxyhexanoyl-CoA hydro-lyase | (S)-Hydroxyhexanoyl-CoA ⇌ H2O + (2E)-Hexenoyl-CoA | cytosol | 4.2.1.17, 4.2.1.74 | - | -